EMBL GEMs Lactobacillus apinorum Fhon13: Pyrimidine metabolism
Organism: Lactobacillus apinorum Fhon13
3 reactions and 2 genes.
The model file names no subsystems; reactions are grouped by the subsystem or pathway that their identifiers have in BiGG, VMH, KEGG or MetaCyc, so a group may be only a fragment of its pathway.

reaction | equation | compartment | EC | gene rule | PMID
DCMPDA: DCMP deaminase | DCMP + H+ + H2O <-> DUMP + Ammonium | cytosol | 3.5.4.12 | WP_053950220.1 | -
ITCY: ITP:cytidine 5'-phosphotransferase | Cytidine + ITP -> CMP + H+ + IDP | cytosol | 2.7.1.48 | WP_053950065.1 | -
URIK3: Uridine kinase (ITP:Uridine) | ITP + Uridine -> H+ + IDP + UMP | cytosol | 2.7.1.48 | WP_053950065.1 | -